Cationic antimicrobial peptide (CAMP) resistance - Agrococcus sp. SGAir0287
KEGG pathway agg01503
Organism: Agrococcus sp. SGAir0287 (Prokaryotes > Bacteria > Actinomycetota > Agrococcus)
Derived from the reference map by orthology, which does not show that the pathway is active here.
Class: Human Diseases > Drug resistance: antimicrobial

Cationic antimicrobial peptides (CAMPs) play an important role in host defense against microbial infection and are key components of the innate immune response. These are found among all classes of life ranging from prokaryotes to humans. In addition to the natural peptides, thousands of synthetic variants have been produced. CAMPs weaken the integrity of the bacterial inner and outer membranes and subsequently kill bacterial cells. On the other hand, bacteria have developed a number of mechanisms against CAMPs. These resistance mechanisms include decreased affinity to CAMPs by substitution of anionic cell surface constituents with cationic molecules; biosynthesis and crosslinking of cell envelope components; external trapping mechanisms that bind or neutralize the CAMPs by direct secretion of proteins, or the release of CAMPs binding molecules from the host cell surface; membrane efflux pumps; and production of peptidases.

## Genes
- C1N71_00100: peptidylprolyl isomerase [K03767; EC 5.2.1.8]
- C1N71_08295: hypothetical protein [K14205; EC 2.3.2.3]
